Propanoyl-CoA degradation in Brevundimonas lenta

Class: Metabolic intermediate metabolism. Proteins placed by automatic annotation (unreviewed entries).

Sub-pathway: succinyl-CoA from propanoyl-CoA
Step 1 of 3: propionyl-CoA carboxylase (EC 6.4.1.3). Genes: GGR12_001346 (A0A7W6JCG6)
  propanoyl-CoA + hydrogencarbonate + ATP = (S)-methylmalonyl-CoA + ADP + phosphate + H(+) [RHEA:23720]
